Carotenoid biosynthesis - Rubrobacter radiotolerans
KEGG pathway rrd00906
Organism: Rubrobacter radiotolerans (Prokaryotes > Bacteria > Actinomycetota > Rubrobacter)
The steps and any description are KEGG's general ones. This genome's genes are matched to them by orthology.
Class: Metabolism > Metabolism of terpenoids and polyketides

Lycopene biosynthesis, geranylgeranyl-PP => lycopene (module M00097, complete in this genome)
(1) Geranylgeranyl diphosphate => Prephytoene diphosphate. 2 Geranylgeranyl diphosphate <=> Diphosphate + Prephytoene diphosphate (R02065, EC 2.5.1.32). Catalysed by 15-cis-phytoene synthase: RradSPS_0731.
(2) Prephytoene diphosphate => 15-cis-Phytoene. Prephytoene diphosphate <=> Diphosphate + 15-cis-Phytoene (R04218, EC 2.5.1.32). Catalysed by 15-cis-phytoene synthase: RradSPS_0731.
(3) 15-cis-Phytoene => 15,9'-dicis-Phytofluene. Reaction R09653. No gene is listed for this step.
(4) 15,9'-dicis-Phytofluene => 9,15,9'-tricis-zeta-Carotene. Reaction R09654. No gene is listed for this step.
(5) 9,15,9'-tricis-zeta-Carotene => 9,9'-dicis-zeta-Carotene. Reaction R09655. No gene is listed for this step.
(6) 9,9'-dicis-zeta-Carotene => 7,9,9'-tricis-Neurosporene. Reaction R09656. No gene is listed for this step.
(7) 7,9,9'-tricis-Neurosporene => 7,9,7',9'-tetracis-Lycopene. Reaction R09658. No gene is listed for this step.
(8) 7,9,7',9'-tetracis-Lycopene => Lycopene. Reaction R07512. No gene is listed for this step.
(9) From the product of step 2: 15-cis-Phytoene => all-trans-Phytofluene. 15-cis-Phytoene + Acceptor <=> all-trans-Phytofluene + Reduced acceptor (R09692, EC 1.3.99.28, 1.3.99.29, 1.3.99.31). Catalysed by phytoene desaturase: RradSPS_0732.
(10) all-trans-Phytofluene => all-trans-zeta-Carotene. all-trans-Phytofluene + Acceptor <=> all-trans-zeta-Carotene + Reduced acceptor (R04787, EC 1.3.99.28, 1.3.99.29, 1.3.99.31). Catalysed by phytoene desaturase: RradSPS_0732.
(11) all-trans-zeta-Carotene => all-trans-Neurosporene. all-trans-zeta-Carotene + Reduced acceptor + Oxygen <=> all-trans-Neurosporene + 2 H2O + Acceptor (R04798, EC 1.3.99.26, 1.3.99.28, 1.3.99.31). Catalysed by phytoene desaturase: RradSPS_0732.
(12) all-trans-Neurosporene => Lycopene. all-trans-Neurosporene + Reduced acceptor + Oxygen <=> Lycopene + Acceptor + 2 H2O (R04800, EC 1.3.99.26, 1.3.99.31). Catalysed by phytoene desaturase: RradSPS_0732.

Zeaxanthin biosynthesis, lycopene => beta-carotene => zeaxanthin (module M01045, partly present)
(1) Lycopene <=> gamma-Carotene (R05341, EC 5.5.1.19). Catalysed by lycopene beta-cyclase: RradSPS_3062.
(2) gamma-Carotene <=> beta-Carotene (R03824, EC 5.5.1.19). Catalysed by lycopene beta-cyclase: RradSPS_3062.
(3) beta-Carotene => beta-Cryptoxanthin. Reaction R07558. No gene is listed for this step.
(4) beta-Cryptoxanthin => Zeaxanthin. Reaction R07559. No gene is listed for this step.

Further reactions
delta-Carotene <=> alpha-Carotene (R06962, EC 5.5.1.19). Catalysed by lycopene beta-cyclase: RradSPS_3062.
Prephytoene diphosphate => 15-cis-Phytoene. Prephytoene diphosphate <=> all-trans-Phytoene + Diphosphate (R07270, EC 2.5.1.32). Catalysed by 15-cis-phytoene synthase: RradSPS_0731.
all-trans-Neurosporene <=> beta-Zeacarotene (R04801, EC 5.5.1.19). Catalysed by lycopene beta-cyclase: RradSPS_3062.
beta-Zeacarotene <=> 7,8-Dihydro-beta-carotene (R07856, EC 5.5.1.19). Catalysed by lycopene beta-cyclase: RradSPS_3062.

Modules complete in this genome
Lycopene biosynthesis, geranylgeranyl-PP => lycopene (M00097)
